EMBL GEMs Algicola sagamiensis DSM 14643: Murein Recycling
Organism: Algicola sagamiensis DSM 14643
27 reactions and 19 genes.
The model file names no subsystems; reactions are grouped by the subsystem or pathway that their identifiers have in BiGG, VMH, KEGG or MetaCyc, so a group may be only a fragment of its pathway.

- H2O + Three disacharide linked murein units (tetrapeptide crosslinked tetrapeptide (A2pm->D-ala) & tetrapeptide corsslinked tetrapeptide (A2pm->D-ala)) (middle of chain) → Three disacharide linked murein units (tetrapeptide crosslinked tetrapeptide (A2pm->D-ala), one uncrosslinked tetrapaptide) (middle of chain) in the periplasm. Murein D,D-endopeptidase (murein4px4px4p) (periplasm), no gene assigned.
- Three disacharide linked murein units (tetrapeptide crosslinked tetrapeptide (A2pm->D-ala), one uncrosslinked tetrapaptide) (middle of chain) → N-Acetyl-D-glucosamine(anhydrous)N-Acetylmuramyl-tetrapeptide + Two disacharide linked murein units, tetrapeptide corsslinked tetrapeptide (A2pm->D-ala) (middle of chain) in the periplasm. Murein lytic transglycosylase (murein4px4p4p) (periplasm), encoded by WP_018693133.1 or WP_018694389.1 or WP_026317909.1 or WP_083938185.1 or WP_083938396.1.
- N-Acetyl-D-glucosamine(anhydrous)N-Acetylmuramyl-tetrapeptide + H2O → L-alanine-D-glutamate-meso-2,6-diaminoheptanedioate-D-alanine + N-Acetyl-D-glucosamine(anhydrous)N-Acetylmuramic acid in the periplasm. N-Acetyl-D-glucosamine(anhydrous)N-Acetylmuramyl-tetrapeptide amidase (periplasm), encoded by WP_018692136.1.
- ATP [cytosol] + H2O [cytosol] + L-alanine-D-glutamate-meso-2,6-diaminoheptanedioate-D-alanine [periplasm] → L-alanine-D-glutamate-meso-2,6-diaminoheptanedioate-D-alanine [cytosol] + ADP [cytosol] + H+ [cytosol] + Phosphate [cytosol]. Tetrapeptide (LalaDgluMdapDala) transport via ABC system (periplasm), no gene assigned.
- L-alanine-D-glutamate-meso-2,6-diaminoheptanedioate-D-alanine + ATP + UDP-N-acetylmuramate → ADP + H+ + Phosphate + UDP-N-acetylmuramoyl-L-alanyl-D-gamma-glutamyl-meso-2,6-diaminopimelate-D-alanine in the cytosol. UDP-N-acetylmuramate:L-alanyl-gamma-D-glutamyl-meso-diaminopimelate-D-alanine ligase, encoded by WP_026317769.1.
- H2O + UDP-N-acetylmuramoyl-L-alanyl-D-gamma-glutamyl-meso-2,6-diaminopimelate-D-alanine → D-Alanine + UDP-N-acetylmuramoyl-L-alanyl-D-gamma-glutamyl-meso-2,6-diaminopimelate in the cytosol. UDP-N-acetylmuramoyl-L-alanyl-D-gamma-glutamyl-meso-2,6-diaminopimelate-D-alanine L,D-carboxypeptidase, no gene assigned.
- N-Acetyl-D-glucosamine(anhydrous)N-Acetylmuramic acid [periplasm] + H+ [periplasm] → N-Acetyl-D-glucosamine(anhydrous)N-Acetylmuramic acid [cytosol] + H+ [cytosol]. GlcNAc-anhMurNAc transport in via proton symport (periplasm), encoded by WP_018691600.1.
- N-Acetyl-D-glucosamine(anhydrous)N-Acetylmuramic acid + H2O → N-Acetyl-D-glucosamine + 1,6-anhydrous-N-Acetylmuramate in the cytosol. N-Acetyl-D-glucosamine(anhydrous)N-Acetylmuramyl beta -1,4-N-acetylglucosaminidase, encoded by WP_018693740.1.
- N-Acetyl-D-glucosamine + ATP → N-Acetyl-D-glucosamine 6-phosphate + ADP + H+ in the cytosol. N-acetylglucosamine kinase (EC 2.7.1.59), no gene assigned.
- 1,6-anhydrous-N-Acetylmuramate + ATP + H2O → N-acetylmuramate 6-phosphate + ADP + H+ in the cytosol. 1,6-anhydrous-N-Acetylmuramate kinase, encoded by WP_018693019.1.
- N-Acetyl-D-glucosamine(anhydrous)N-Acetylmuramyl-tetrapeptide [periplasm] + H+ [periplasm] → N-Acetyl-D-glucosamine(anhydrous)N-Acetylmuramyl-tetrapeptide [cytosol] + H+ [cytosol]. GlcNAc-anhMurNAc tetrapeptide transport in via proton symport (periplasm), encoded by WP_018691600.1.
- N-Acetyl-D-glucosamine(anhydrous)N-Acetylmuramyl-tetrapeptide + H2O → L-alanine-D-glutamate-meso-2,6-diaminoheptanedioate-D-alanine + N-Acetyl-D-glucosamine(anhydrous)N-Acetylmuramic acid in the cytosol. N-Acetyl-D-glucosamine(anhydrous)N-Acetylmuramyl-tetrapeptide amidase, encoded by WP_018692412.1.
- N-Acetyl-D-glucosamine(anhydrous)N-Acetylmuramyl-tetrapeptide + H2O → N-Acetyl-D-glucosamine + 1,6-anhydrous-N-Acetylmuramyl-tetrapeptide in the cytosol. N-Acetyl-D-glucosamine(anhydrous)N-Acetylmuramyl-tetrapeptide beta -1,4-N-acetylglucosaminidase, encoded by WP_018693740.1.
- 1,6-anhydrous-N-Acetylmuramyl-tetrapeptide + H2O → L-alanine-D-glutamate-meso-2,6-diaminoheptanedioate-D-alanine + 1,6-anhydrous-N-Acetylmuramate in the cytosol. Anhydrous-N-Acetylmuramyl-tetrapeptide amidase, encoded by WP_018692412.1.
- H2O + Two disacharide linked murein units, tetrapeptide corsslinked tetrapeptide (A2pm->D-ala) (middle of chain) → Two linked disacharide tetrapeptide murein units (uncrosslinked, middle of chain) in the periplasm. Murein D,D-endopeptidase (murein4px4p) (periplasm), no gene assigned.
- Two linked disacharide tetrapeptide murein units (uncrosslinked, middle of chain) → 2 N-Acetyl-D-glucosamine(anhydrous)N-Acetylmuramyl-tetrapeptide in the periplasm. Murein lytic transglycosylase (murein4p4p) (periplasm), encoded by WP_018693133.1 or WP_018694389.1 or WP_026317909.1 or WP_083938185.1 or WP_083938396.1.
- H2O + Two disacharide linked murein units, tripeptide crosslinked tripeptide (A2pm->A2pm) (middle of chain) → Two linked disacharide tripeptide murein units (uncrosslinked, middle of chain) in the periplasm. Murein L,D-endopeptidase (murein3px3p) (periplasm), encoded by WP_018691559.1 or WP_018691792.1 or WP_018693497.1 or WP_026317621.1 or WP_026317749.1 or WP_083938205.1 or WP_083938264.1 or WP_083938265.1.
- Two linked disacharide tripeptide murein units (uncrosslinked, middle of chain) → 2 N-Acetyl-D-glucosamine(anhydrous)N-Acetylmuramyl-tripeptide in the periplasm. Murein lytic transglycosylase (murein3p3p) (periplasm), encoded by WP_018693133.1 or WP_018694389.1 or WP_026317909.1 or WP_083938185.1 or WP_083938396.1.
- N-Acetyl-D-glucosamine(anhydrous)N-Acetylmuramyl-tripeptide + H2O → L-alanine-D-glutamate-meso-2,6-diaminoheptanedioate + N-Acetyl-D-glucosamine(anhydrous)N-Acetylmuramic acid in the periplasm. N-Acetyl-D-glucosamine(anhydrous)N-Acetylmuramyl-tripeptide amidase (periplasm), encoded by WP_018692136.1.
- ATP [cytosol] + H2O [cytosol] + L-alanine-D-glutamate-meso-2,6-diaminoheptanedioate [periplasm] → L-alanine-D-glutamate-meso-2,6-diaminoheptanedioate [cytosol] + ADP [cytosol] + H+ [cytosol] + Phosphate [cytosol]. Tripeptide (LalaDgluMdap) transport via ABC system (periplasm), no gene assigned.
- L-alanine-D-glutamate-meso-2,6-diaminoheptanedioate + ATP + UDP-N-acetylmuramate → ADP + H+ + Phosphate + UDP-N-acetylmuramoyl-L-alanyl-D-gamma-glutamyl-meso-2,6-diaminopimelate in the cytosol. UDP-N-acetylmuramate:L-alanyl-gamma-D-glutamyl-meso-diaminopimelate ligase, encoded by WP_026317769.1.
- N-Acetyl-D-glucosamine(anhydrous)N-Acetylmuramyl-tripeptide [periplasm] + H+ [periplasm] → N-Acetyl-D-glucosamine(anhydrous)N-Acetylmuramyl-tripeptide [cytosol] + H+ [cytosol]. GlcNAc-anhMurNAc tripeptide transport in via proton symport (periplasm), encoded by WP_018691600.1.
- N-Acetyl-D-glucosamine(anhydrous)N-Acetylmuramyl-tripeptide + H2O → L-alanine-D-glutamate-meso-2,6-diaminoheptanedioate + N-Acetyl-D-glucosamine(anhydrous)N-Acetylmuramic acid in the cytosol. N-Acetyl-D-glucosamine(anhydrous)N-Acetylmuramyl-tripeptide amidase, encoded by WP_018692412.1.
- N-Acetyl-D-glucosamine(anhydrous)N-Acetylmuramyl-tripeptide + H2O → N-Acetyl-D-glucosamine + 1,6-anhydrous-N-Acetylmuramyl-tripeptide in the cytosol. N-Acetyl-D-glucosamine(anhydrous)N-Acetylmuramyl-tripeptide beta -1,4-N-acetylglucosaminidase, encoded by WP_018693740.1.
- 1,6-anhydrous-N-Acetylmuramyl-tripeptide + H2O → L-alanine-D-glutamate-meso-2,6-diaminoheptanedioate + 1,6-anhydrous-N-Acetylmuramate in the cytosol. Anhydrous-N-Acetylmuramyl-tripeptide amidase, encoded by WP_018692412.1.
- H2O + Two disacharide linked murein units, pentapeptide corsslinked tripeptide (A2pm->A2pm) (middle of chain) → Two linked disacharide pentapeptide and tripeptide murein units (uncrosslinked, middle of chain) in the periplasm. Murein L,D-endopeptidase (murein5px3p) (periplasm), encoded by WP_018691559.1 or WP_018691792.1 or WP_018693497.1 or WP_026317621.1 or WP_026317749.1 or WP_083938205.1 or WP_083938264.1 or WP_083938265.1.
- Two linked disacharide tetrapeptide and tripeptide murein units (uncrosslinked, middle of chain) → N-Acetyl-D-glucosamine(anhydrous)N-Acetylmuramyl-tripeptide + N-Acetyl-D-glucosamine(anhydrous)N-Acetylmuramyl-tetrapeptide in the periplasm. Murein lytic transglycosylase (murein4p3p) (periplasm), encoded by WP_018693133.1 or WP_018694389.1 or WP_026317909.1 or WP_083938185.1 or WP_083938396.1.